KDO(2)-lipid A biosynthesis in Candidatus Profftia tarda

Class: Glycolipid biosynthesis. Proteins placed by automatic annotation (unreviewed entries).

Sub-pathway: KDO(2)-lipid A from CMP-3-deoxy-D-manno-octulosonate and lipid IV(A)
Step 3 of 4: Kdo2-lipid IVA acyltransferase (EC 2.3.1.241). Genes: htrB (PROFFT_A_01140, A0A8E4EXZ8)
  an alpha-Kdo-(2->4)-alpha-Kdo-(2->6)-lipid IVA + a fatty acyl-[ACP] = an alpha-Kdo-(2->4)-alpha-Kdo-(2->6)-(acyl)-lipid IVA + holo-[ACP] [RHEA:69396]

Not placed at a step:
Other members. Genes: acpP (PROFFT_A_05210, A0A8E4F0B9)
